Target: FZD10
Organism: Homo sapiens
Evidence: text mining, prediction, high-throughput screens or automatic expansion of pathway diagrams; not curated as such by hand
Identifier: Q9ULW2
Protein name: Frizzled-10

Text-mined or predicted regulation:
- Transcription factors without a cited paper, each regulates transcription of FZD10: CEBPA, CTCF, EGR1, ESR1, FOS, FOXA1, GATA3, HNF4A, PRDM14, STAT1, TFAP2C [PAZAR, DoRothEA confidence D]; MBD2 [ReMap, DoRothEA confidence D]; PROX1 [ARACNe-GTEx, ReMap, DoRothEA confidence C]